Ras signaling pathway - Bubalus bubalis (water buffalo)
KEGG pathway bbub04014
Organism: Bubalus bubalis (water buffalo) (Eukaryotes > Animals > Mammals > Artiodactyla)
Projected from a reference pathway through KEGG orthologs, so not all of it need apply to this organism.
Class: Environmental Information Processing > Signal transduction

The Ras proteins are GTPases that function as molecular switches for signaling pathways regulating cell proliferation, survival, growth, migration, differentiation or cytoskeletal dynamism. Ras proteins transduce signals from extracellular growth factors by cycling between inactive GDP-bound and active GTP-bound states. The exchange of GTP for GDP on RAS is regulated by guanine nucleotide exchange factors (GEFs) and GTPase-activating proteins (GAPs). Activated RAS (RAS-GTP) regulates multiple cellular functions through effectors including Raf, phosphatidylinositol 3-kinase (PI3K) and Ral guanine nucleotide-dissociation stimulator (RALGDS).

## Interactions and regulation (reference wiring, genes placed by orthology)
- Key: -> activation, -| inhibition, => induced expression, =| repressed expression, --- binding, -+- dissociation, ..> indirect effect, -/- lost interaction, ... state change.
- GDP --- KRAS group (KRAS, NRAS, MRAS, RRAS, RRAS2, 112587129 [HRAS], 102399225 [RRAS])
- NF1 -> KRAS group
- KRAS group -> RASSF1; RASSF5; TIAM1; PIK3CA group (PIK3CA, PIK3CB, PIK3CD, PIK3R2, PIK3R1, 102395384 [PIK3R1_2_3]); AFDN; RAF1; RALGDS; RGL1; RGL2; PLCE1; RIN1; RALBP1
- KRAS group -| BRAP; RAPGEF5
- RASSF5 -> STK4
- RASSF1 -> STK4; TIAM1
- RASSF1 --- RASSF5
- STK4 --- STK4
- TIAM1 -> RAC1/RAC2
- RAC1/RAC2 -> PAK1 group (PAK1, PAK2, PAK3, PAK4, PAK5, PAK6); RHOA
- PIK3CA group -> RAC1/RAC2
- PIK3CA group -> Phosphatidylinositol-3,4,5-trisphosphate
- Phosphatidylinositol-3,4,5-trisphosphate -> TIAM1; AKT3/AKT1/AKT2
- AKT3/AKT1/AKT2 -> IKBKG/CHUK/IKBKB
- AKT3/AKT1/AKT2 -| BAD; RALGAPA1/RALGAPA2/RALGAPB (phosphorylation)
- AKT3/AKT1/AKT2 -| FOXO4
- BAD -| BCL2L1/102411013 [BCL2L1]
- IKBKG/CHUK/IKBKB -> NFKB1/RELA
- RALGAPA1/RALGAPA2/RALGAPB -| RALA/RALB
- RALA/RALB -> MAPK8/MAPK10/MAPK9; EXOC2; PLD2/PLD1; RALBP1
- EXOC2 -> TBK1
- TBK1 -> REL
- RALBP1 -> CDC42; RAC1/RAC2
- CDC42 -> MAPK8/MAPK10/MAPK9
- FOXO4 -> FASLG
- RGL2 -> RALA/RALB
- RGL1 -> RALA/RALB
- RALGDS -> RALA/RALB
- RAF1 -> MAP2K1/MAP2K2 (phosphorylation)
- MAP2K1/MAP2K2 -> MAPK1/MAPK3 (phosphorylation)
- MAPK1/MAPK3 -> PLA1A group (PLA1A, PLA2G1B, PLA2G2C, PLA2G2F, PLA2G5, PLA2G2E, PLA2G3, PLA2G12B, PLA2G12A, PLA2G4A, PLA2G4F, PLA2G4D, PLA2G4E, 102389829 [PLA2G], 102400731 [PLA2G], 102402212 [PLA2G], 102402444 [PLA2G], 102402530 [PLA2G], 102402999 [PLA2G], 123332249 [PLA2G], 102398843 [PLA2G4], 102390273 [PLA2G16], 102400403 [PLA2G16], 102400714 [PLA2G16], 112585204 [PLA2G16]); ELK1; ETS1/ETS2
- RAPGEF5 -> RAP1A/RAP1B
- BRAP -| KSR1
- PLCE1 -> Diacylglycerol; D-myo-Inositol 1,4,5-trisphosphate
- Diacylglycerol -> PRKCA/PRKCB/PRKCG
- RALBP1 -> ARF6
- ARF6 -> RAC1
- RIN1 -> ABL1/ABL2; RAB5A/RAB5B/RAB5C
- RASA1 group (RASA1, RASA2, RASA3, RASA4B, SYNGAP1, RASAL1, RASAL2, RASAL3) -> KRAS group
- EGF group (EGF, TGFA, FGF1, FGF2, FGF10, FGF20, FGF9, FGF16, FGF3, FGF4, FGF5, FGF7, FGF22, FGF6, FGF18, FGF8, FGF17, FGF19, FGF21, FGF23, NGF, BDNF, NTF3, NTF4, INS, IGF1, IGF2, PDGFB, PDGFC, PDGFD, CSF1, KITLG, FLT3LG, VEGFA, VEGFB, PGF, VEGFC, VEGFD, HGF, ANGPT1, ANGPT2, ANGPT4, EFNA5, EFNA2, EFNA1, EFNA3, EFNA4) -> EGFR group (EGFR, FGFR1, FGFR2, FGFR3, FGFR4, NGFR, NTRK1, NTRK2, INSR, IGF1R, PDGFRA, PDGFRB, CSF1R, KIT, FLT3, FLT1, FLT4, KDR, MET, TEK, EPHA2)
- EGFR group -> SHC1 group (SHC1, SHC2, SHC3, SHC4)
- SHC1 group --- GRB2
- GRB2 --- GAB1/GAB2; PTPN11/102401129 [PTPN11]
- GRB2 -> SOS1/SOS2
- SOS1/SOS2 -> KRAS group
- 102388997 [TRAV] -> 102408544 [ZAP70]
- 102408544 [ZAP70] -> LAT
- LAT -> PLCG1/PLCG2
- PLCG1/PLCG2 -> Diacylglycerol
- Diacylglycerol -> RASGRP1 group (RASGRP1, RASGRP2, RASGRP3, RASGRP4) (indirect effect)
- RASGRP1 group -> KRAS group
- HTR7 -> GNB1 group (GNB1, GNB2, GNB3, GNB4, GNB5, GNG2, GNG3, GNG4, GNG5, GNG7, GNG8, GNG10, GNG11, GNG14, GNG12, GNG13, GNGT1, GNGT2, 102402000 [GNG5], 102406523 [GNG5])
- HTR7 -> 3',5'-Cyclic AMP; Calcium cation (indirect effect)
- 3',5'-Cyclic AMP -> PRKACA/PRKACB
- PRKACA/PRKACB -> RASGRF1/RASGRF2 (phosphorylation)
- RASGRF1/RASGRF2 -> KRAS group
- GNB1 group -> RASGRF1/RASGRF2
- Calcium cation -> CALML4 group (CALML4, CALM1, CALM3, CALML6, CALM2, 102393421 [CALM], 102403292 [CALM], 102405655 [CALM], 102416387 [CALM], 123466194 [CALM])
- CALML4 group -> RASGRF1/RASGRF2
- GTP --- KRAS group
- SHOC2 --- KRAS group; RAF1
- SOS1/SOS2 -> KRAS/NRAS/112587129 [HRAS]; MRAS
- MRAS -> RASSF5; PIK3CA group; AFDN; RAPGEF5
- KRAS/NRAS/112587129 [HRAS] -> RASSF5; TIAM1; PIK3CA group; AFDN; RAF1; BRAP; RALGDS; PLCE1; RIN1
- RASGRP1 group -> KRAS/NRAS/112587129 [HRAS]
- RASGRF1 -> KRAS/NRAS/112587129 [HRAS]; MRAS; RRAS/102399225 [RRAS]
- RRAS/102399225 [RRAS] -> RASSF5; PIK3CA group; RAF1; RALGDS; PLCE1; RALBP1

## Genes
- PIK3CA (102400519): phosphatidylinositol 4,5-bisphosphate 3-kinase catalytic subunit alpha isoform [K00922; EC 2.7.1.153]
- PIK3CB (102404165): phosphatidylinositol 4,5-bisphosphate 3-kinase catalytic subunit beta isoform isoform X1 [K00922; EC 2.7.1.153]
- PIK3CD (102404610): phosphatidylinositol 4,5-bisphosphate 3-kinase catalytic subunit delta isoform isoform X1 [K00922; EC 2.7.1.153]
- 102389829: group 10 secretory phospholipase A2 isoform X3 [K01047; EC 3.1.1.4]
- PLA2G1B (102396041): phospholipase A2 isoform X1 [K01047; EC 3.1.1.4]
- PLA2G2C (102397173): putative inactive group IIC secretory phospholipase A2 isoform X1 [K01047; EC 3.1.1.4]
- PLA2G2F (102400416): group IIF secretory phospholipase A2 [K01047; EC 3.1.1.4]
- 102400731: group IID secretory phospholipase A2 [K01047; EC 3.1.1.4]
- PLA2G5 (102401066): phospholipase A2 group V isoform X1 [K01047; EC 3.1.1.4]
- 102402212: phospholipase A2, membrane associated-like [K01047; EC 3.1.1.4]
- 102402444: phospholipase A2, membrane associated-like [K01047; EC 3.1.1.4]
- 102402530: phospholipase A2, membrane associated [K01047; EC 3.1.1.4]
- PLA2G2E (102402859): LOW QUALITY PROTEIN: group IIE secretory phospholipase A2 [K01047; EC 3.1.1.4]
- 102402999: phospholipase A2, membrane associated [K01047; EC 3.1.1.4]
- PLA2G3 (102407495): group 3 secretory phospholipase A2 [K01047; EC 3.1.1.4]
- PLA2G12B (102413487): group XIIB secretory phospholipase A2-like protein isoform X2 [K01047; EC 3.1.1.4]
- PLA2G12A (102416409): group XIIA secretory phospholipase A2 precursor [K01047; EC 3.1.1.4]
- 123332249: group IID secretory phospholipase A2-like [K01047; EC 3.1.1.4]
- PLD2 (102392536): phospholipase D2 isoform X1 [K01115; EC 3.1.4.4]
- PLD1 (102414958): phospholipase D1 isoform X5 [K01115; EC 3.1.4.4]
- PLCG1 (102400354): 1-phosphatidylinositol 4,5-bisphosphate phosphodiesterase gamma-1 isoform X2 [K01116; EC 3.1.4.11]
- BAD (102414298): bcl2-associated agonist of cell death [K02158]
- CALML4 (102391725): calmodulin-like protein 4 isoform X1 [K02183]
- 102393421: calmodulin-1-like [K02183]
- CALM1 (102396094): calmodulin-1 isoform X2 [K02183]
- 102403292: calmodulin-1-like [K02183]
- 102405655: calmodulin [K02183]
- CALM3 (102406525): calmodulin-3 [K02183]
- CALML6 (102408582): LOW QUALITY PROTEIN: calmodulin-like protein 6 [K02183]
- CALM2 (102410813): calmodulin-2 [K02183]
- 102416387: calmodulin [K02183]
- 123466194: calmodulin-1-like [K02183]
- NFKB1 (102403930): nuclear factor NF-kappa-B p105 subunit isoform X2 [K02580]
- NGF (102400650): beta-nerve growth factor isoform X1 [K02582]
- NGFR (102413808): tumor necrosis factor receptor superfamily member 16 [K02583]
- 102395384: phosphoinositide-3-kinase regulatory subunit alpha/beta/delta [K02649]
- PIK3R2 (102404517): phosphatidylinositol 3-kinase regulatory subunit beta isoform X1 [K02649]
- PIK3R1 (102415109): phosphatidylinositol 3-kinase regulatory subunit alpha isoform X1 [K02649]
- PRKCA (102415611): protein kinase C alpha type isoform X4 [K02677; EC 2.7.11.13]
- ETS1 (102389408): protein C-ets-1 isoform X5 [K02678]
- 112587129: GTPase HRas-like [K02833]
- SOS1 (102392913): son of sevenless homolog 1 isoform X3 [K03099]
- SOS2 (102412823): son of sevenless homolog 2 [K03099]
- NTRK1 (102402551): high affinity nerve growth factor receptor isoform X2 [K03176; EC 2.7.10.1]
- HTR7 (102398779): 5-hydroxytryptamine receptor 7 isoform X1 [K04163]
- PRKACA (102392366): cAMP-dependent protein kinase catalytic subunit alpha isoform X1 [K04345; EC 2.7.11.11]
- PRKACB (102413383): cAMP-dependent protein kinase catalytic subunit beta isoform X4 [K04345; EC 2.7.11.11]
- GNG14 (102396193): LOW QUALITY PROTEIN: putative guanine nucleotide-binding protein G(I)/G(S)/G(O) subunit gamma-14 [K04347]
- GNG12 (102402691): guanine nucleotide-binding protein G(I)/G(S)/G(O) subunit gamma-12 isoform X1 [K04347]
- RASGRF1 (102413511): Ras-specific guanine nucleotide-releasing factor 1 [K04349]
- RASGRP1 (102412333): RAS guanyl-releasing protein 1 isoform X1 [K04350]
- RASA1 (102416344): ras GTPase-activating protein 1 isoform X1 [K04352]
- RAP1A (102394947): ras-related protein Rap-1A [K04353]
- BDNF (102395046): brain-derived neurotrophic factor isoform X1 [K04355]
- NTF3 (102412727): neurotrophin 3 [K04356]
- EGF (102416325): LOW QUALITY PROTEIN: pro-epidermal growth factor [K04357]
- FGF10 (102391983): fibroblast growth factor 10 [K04358]
- FGF20 (102392089): fibroblast growth factor 20 isoform X2 [K04358]
- FGF9 (102395809): fibroblast growth factor 9 isoform X2 [K04358]
- FGF16 (102400272): fibroblast growth factor 16 [K04358]
- FGF3 (102400377): fibroblast growth factor 3 [K04358]
- FGF4 (102400689): fibroblast growth factor 4 [K04358]
- FGF5 (102401446): fibroblast growth factor 5 isoform X1 [K04358]
- FGF7 (102403867): fibroblast growth factor 7 isoform X1 [K04358]
- FGF22 (102407728): fibroblast growth factor 22 isoform X1 [K04358]
- FGF6 (102409021): fibroblast growth factor 6 [K04358]
- FGF18 (102409475): fibroblast growth factor 18 [K04358]
- FGF8 (102416639): fibroblast growth factor 8 [K04358]
- FGF17 (112577628): fibroblast growth factor 17 isoform X1 [K04358]
- NTRK2 (102416668): BDNF/NT-3 growth factors receptor isoform X1 [K04360; EC 2.7.10.1]
- EGFR (102398103): epidermal growth factor receptor [K04361; EC 2.7.10.1]
- FGFR1 (102407288): fibroblast growth factor receptor 1 isoform X7 [K04362; EC 2.7.10.1]
- PDGFRA (102409620): platelet-derived growth factor receptor alpha [K04363; EC 2.7.10.1]
- GRB2 (102394713): growth factor receptor-bound protein 2 [K04364]
- RAF1 (102412922): RAF proto-oncogene serine/threonine-protein kinase isoform X1 [K04366; EC 2.7.11.1]
- MAP2K1 (102396842): dual specificity mitogen-activated protein kinase kinase 1 isoform X1 [K04368; EC 2.7.12.2]
- MAP2K2 (102401744): dual specificity mitogen-activated protein kinase kinase 2 isoform X1 [K04369; EC 2.7.12.2]
- MAPK1 (102396206): mitogen-activated protein kinase 1 isoform X1 [K04371; EC 2.7.11.24]
- MAPK3 (102403296): mitogen-activated protein kinase 3 [K04371; EC 2.7.11.24]
- ELK1 (112577626): ETS domain-containing protein Elk-1 [K04375]
- FASLG (102404535): tumor necrosis factor ligand superfamily member 6 isoform X1 [K04389]
- RAC1 (102392559): ras-related C3 botulinum toxin substrate 1 isoform X1 [K04392]
- CDC42 (102403472): cell division control protein 42 homolog isoform X1 [K04393]
- PAK1 (102406385): serine/threonine-protein kinase PAK 1 [K04409; EC 2.7.11.1]
- PAK2 (102402670): serine/threonine-protein kinase PAK 2 [K04410; EC 2.7.11.1]
- STK4 (102395115): serine/threonine-protein kinase 4 isoform X1 [K04411]
- MAPK8 (102393434): mitogen-activated protein kinase 8 isoform X2 [K04440; EC 2.7.11.24]
- MAPK10 (102396572): mitogen-activated protein kinase 10 isoform X2 [K04440; EC 2.7.11.24]
- MAPK9 (102403452): mitogen-activated protein kinase 9 isoform X5 [K04440; EC 2.7.11.24]
- AKT3 (102391021): RAC-gamma serine/threonine-protein kinase isoform X4 [K04456; EC 2.7.11.1]
- AKT1 (102397969): RAC-alpha serine/threonine-protein kinase isoform X1 [K04456; EC 2.7.11.1]
- AKT2 (102398761): RAC-beta serine/threonine-protein kinase [K04456; EC 2.7.11.1]
- CHUK (102399613): inhibitor of nuclear factor kappa-B kinase subunit alpha isoform X3 [K04467; EC 2.7.11.10]
- RHOA (102402025): transforming protein RhoA [K04513]
- INS (102396436): insulin [K04526]
- INSR (102391024): insulin receptor isoform X1 [K04527; EC 2.7.10.1]
- GNB1 (102406849): guanine nucleotide-binding protein G(I)/G(S)/G(T) subunit beta-1 [K04536]
- GNB2 (102399170): guanine nucleotide-binding protein G(I)/G(S)/G(T) subunit beta-2 [K04537]
- GNB4 (102399967): guanine nucleotide-binding protein subunit beta-4 [K04538]
- GNB5 (102400794): guanine nucleotide-binding protein subunit beta-5 [K04539]
- GNG3 (102393962): guanine nucleotide-binding protein G(I)/G(S)/G(O) subunit gamma-3 [K04540]
- GNG4 (102405602): guanine nucleotide-binding protein G(I)/G(S)/G(O) subunit gamma-4 isoform X2 [K04541]
- 102402000: guanine nucleotide-binding protein G(I)/G(S)/G(O) subunit gamma-5-like [K04542]
- 102406523: guanine nucleotide-binding protein G(I)/G(S)/G(O) subunit gamma-5-like [K04542]
- GNG5 (102411670): guanine nucleotide-binding protein G(I)/G(S)/G(O) subunit gamma-5 [K04542]
- GNG7 (102410454): guanine nucleotide-binding protein G(I)/G(S)/G(O) subunit gamma-7 [K04543]
- GNG8 (112580329): guanine nucleotide-binding protein G(I)/G(S)/G(O) subunit gamma-8 [K04544]
- GNG10 (102403796): guanine nucleotide-binding protein G(I)/G(S)/G(O) subunit gamma-10 [K04545]
- GNG11 (102401812): guanine nucleotide-binding protein G(I)/G(S)/G(O) subunit gamma-11 [K04546]
- GNG13 (102408374): guanine nucleotide-binding protein G(I)/G(S)/G(O) subunit gamma-13 isoform X1 [K04547]
- GNGT1 (102402143): guanine nucleotide-binding protein G(T) subunit gamma-T1 isoform X1 [K04548]
- GNGT2 (102409522): guanine nucleotide-binding protein G(I)/G(S)/G(O) subunit gamma-T2 [K04549]
- 102411013: bcl-2-like protein 1 [K04570]
- BCL2L1 (102416581): bcl-2-like protein 1 [K04570]
- RELA (102397938): transcription factor P65 [K04735]
- IGF1R (102403092): insulin-like growth factor 1 receptor isoform X2 [K05087; EC 2.7.10.1]
- PDGFRB (102392216): platelet-derived growth factor receptor beta isoform X1 [K05089; EC 2.7.10.1]
- CSF1R (102414145): macrophage colony-stimulating factor 1 receptor isoform X1 [K05090; EC 2.7.10.1]
- KIT (102410945): mast/stem cell growth factor receptor Kit precursor [K05091; EC 2.7.10.1]
- FLT3 (102402092): receptor-type tyrosine-protein kinase FLT3 isoform X1 [K05092; EC 2.7.10.1]
- FGFR2 (102402932): fibroblast growth factor receptor 2 isoform X12 [K05093; EC 2.7.10.1]
- FGFR3 (102395462): fibroblast growth factor receptor 3 isoform X1 [K05094; EC 2.7.10.1]
- FGFR4 (102413025): fibroblast growth factor receptor 4 isoform X1 [K05095; EC 2.7.10.1]
- FLT1 (102410059): vascular endothelial growth factor receptor 1 isoform X2 [K05096; EC 2.7.10.1]
- FLT4 (102402057): vascular endothelial growth factor receptor 3 isoform X4 [K05097; EC 2.7.10.1]
- KDR (102412057): vascular endothelial growth factor receptor 2 isoform X1 [K05098; EC 2.7.10.1]
- MET (102393442): hepatocyte growth factor receptor isoform X2 [K05099; EC 2.7.10.1]
- EPHA2 (102411877): ephrin type-A receptor 2 isoform X1 [K05103; EC 2.7.10.1]
- TEK (102395572): angiopoietin-1 receptor isoform X2 [K05121; EC 2.7.10.1]
- GRIN1 (102403040): glutamate receptor ionotropic, NMDA 1 isoform X4 [K05208]
- GRIN2A (102409649): glutamate receptor ionotropic, NMDA 2A [K05209]
- GRIN2B (102412577): glutamate receptor ionotropic, NMDA 2B [K05210]
- TBK1 (102403644): serine/threonine-protein kinase TBK1 isoform X1 [K05410; EC 2.7.11.10]
- VEGFA (102396324): vascular endothelial growth factor A [K05448]
- VEGFC (102408631): vascular endothelial growth factor C isoform X1 [K05449]
- VEGFD (102413303): vascular endothelial growth factor D isoform X2 [K05449]
- PDGFC (102392849): platelet-derived growth factor C isoform X3 [K05450]
- PDGFD (102411002): platelet-derived growth factor D isoform X2 [K05450]
- CSF1 (102395229): macrophage colony-stimulating factor 1 isoform X3 [K05453]
- FLT3LG (102401405): fms-related tyrosine kinase 3 ligand [K05454]
- IGF1 (102392528): insulin-like growth factor I isoform X6 [K05459]
- HGF (102406209): hepatocyte growth factor [K05460]
- KITLG (102401528): KIT ligand [K05461]
- EFNA5 (102408361): ephrin-A5 isoform X1 [K05462]
- EFNA2 (102409583): ephrin-A2 [K05462]
- EFNA1 (123465878): ephrin-A1 isoform X2 [K05462]
- EFNA3 (123465882): ephrin-A3 isoform X2 [K05462]
- EFNA4 (123465883): ephrin-A4 isoform X3 [K05462]
- ANGPT1 (102401672): angiopoietin 1 [K05465]
- ANGPT2 (102412552): angiopoietin-2 [K05466]
- ANGPT4 (102416499): angiopoietin 4 [K05467]
- AFDN (102408009): afadin [K05702]
- TIAM1 (102413018): rho guanine nucleotide exchange factor TIAM1 isoform X3 [K05731]
- PAK3 (102391225): serine/threonine-protein kinase PAK 3 isoform X4 [K05733; EC 2.7.11.1]
- PAK4 (102403192): serine/threonine-protein kinase PAK 4 isoform X1 [K05734; EC 2.7.11.1]
- PAK6 (102416629): serine/threonine-protein kinase PAK 6 [K05735; EC 2.7.11.1]
- PAK5 (102414520): serine/threonine-protein kinase PAK 5 [K05736; EC 2.7.11.1]
- PLCG2 (102396307): 1-phosphatidylinositol 4,5-bisphosphate phosphodiesterase gamma-2 [K05859; EC 3.1.4.11]
- PLCE1 (102400189): 1-phosphatidylinositol 4,5-bisphosphate phosphodiesterase epsilon-1 isoform X1 [K05860; EC 3.1.4.11]
- SHC1 (102409515): SHC-transforming protein 1 isoform X4 [K06279]
- ABL1 (102401862): tyrosine-protein kinase ABL1 isoform X1 [K06619; EC 2.7.10.2]
- IKBKB (102398886): inhibitor of nuclear factor kappa-B kinase subunit beta isoform X1 [K07209; EC 2.7.11.10]
- IKBKG (102394706): NF-kappa-B essential modulator isoform X6 [K07210]
- 102401129: tyrosine-protein phosphatase non-receptor type 11 isoform X3 [K07293; EC 3.1.3.48]
- PTPN11 (102405817): tyrosine-protein phosphatase non-receptor type 11 isoform X1 [K07293; EC 3.1.3.48]
- 102408544: tyrosine-protein kinase ZAP-70 isoform X1 [K07360; EC 2.7.10.2]
- LAT (102416502): linker for activation of T-cells family member 1 isoform X3 [K07362]
- GNB3 (102414827): guanine nucleotide-binding protein G(I)/G(S)/G(T) subunit beta-3 [K07825]
- GNG2 (102412203): guanine nucleotide-binding protein G(I)/G(S)/G(O) subunit gamma-2 isoform X2 [K07826]
- KRAS (102392995): GTPase KRas isoform X2 [K07827]
- NRAS (102399487): GTPase NRas isoform X2 [K07828]
- RRAS (102398160): ras-related protein R-Ras [K07829]
- 102399225: Ras-related protein R-Ras [K07829]
- RRAS2 (102395717): ras-related protein R-Ras2 isoform X1 [K07830]
- MRAS (102389830): LOW QUALITY PROTEIN: ras-related protein M-Ras [K07831]
- RALA (102400111): Ras-related protein Ral-A [K07834]
- RALB (102396158): Ras-related protein Ral-B [K07835]
- RAP1B (102400135): ras-related protein Rap-1b [K07836]
- RAC2 (102393591): ras-related C3 botulinum toxin substrate 2 isoform X1 [K07860]
- RAB5A (102409692): ras-related protein Rab-5A [K07887]
- RAB5B (102397928): ras-related protein Rab-5B [K07888]
- RAB5C (102389317): ras-related protein Rab-5C [K07889]
- ARF6 (102411301): ADP-ribosylation factor 6 [K07941]
- RASSF5 (102400299): Ras association domain-containing protein 5 [K08015]
- RAPGEF5 (102416417): Rap guanine nucleotide exchange factor 5 [K08019]
- NF1 (102389106): neurofibromin 1 [K08052]
- RASA2 (102398367): Ras GTPase-activating protein 2 [K08053]
- GAB2 (102409725): GRB2-associated-binding protein 2 [K08091]
- RALGDS (102404125): ral guanine nucleotide dissociation stimulator [K08732]
- RALBP1 (102389263): RalA-binding protein 1 [K08773]
- TGFA (102406217): protransforming growth factor alpha isoform X1 [K08774]
- ABL2 (102401772): tyrosine-protein kinase ABL2 isoform X1 [K08887; EC 2.7.10.2]
- REL (102398775): proto-oncogene C-Rel isoform X1 [K09254]
- GAB1 (102390621): GRB2-associated-binding protein 1 [K09593]
- RASSF1 (102390843): Ras association domain-containing protein 1 [K09850]
- BRAP (102394157): BRCA1-associated protein [K10632; EC 2.3.2.27]
- 102388997: T cell receptor alpha chain V region [K10784]
- RASGRF2 (102389025): Ras-specific guanine nucleotide-releasing factor 2 [K12326]
- FOXO4 (102403108): forkhead box protein O4 isoform X2 [K12358]
- RASGRP2 (102391415): RAS guanyl-releasing protein 2 isoform X2 [K12361]
- RASGRP3 (102410345): ras guanyl-releasing protein 3 isoform X1 [K12362]
- RASGRP4 (102412421): RAS guanyl-releasing protein 4 [K12363]
- RASA3 (102403004): Ras GTPase-activating protein 3 [K12380]
- NTF4 (102390904): neurotrophin 4 [K12457]
- PLA1A (102403763): phospholipase A1 member A isoform X2 [K13618; EC 3.1.1.111]
- IGF2 (102395378): insulin-like growth factor 2 [K13769]
- KSR1 (102407096): kinase suppressor of Ras 1 isoform X4 [K14958]
- PLA2G4A (102389740): cytosolic phospholipase A2 isoform X1 [K16342; EC 3.1.1.4]
- PLA2G4F (102397348): cytosolic phospholipase A2 zeta isoform X1 [K16342; EC 3.1.1.4]
- PLA2G4D (102397889): cytosolic phospholipase A2 delta isoform X1 [K16342; EC 3.1.1.4]
- PLA2G4E (102398203): cytosolic phospholipase A2 epsilon isoform X1 [K16342; EC 3.1.1.4]
- 102398843: cytosolic phospholipase A2 [K16342; EC 3.1.1.4]
- 102390273: HRAS-like suppressor 3 [K16817; EC 3.1.1.32, 3.1.1.4]
- 102400403: HRAS-like suppressor 3 [K16817; EC 3.1.1.32, 3.1.1.4]
- 102400714: HRAS-like suppressor 3 [K16817; EC 3.1.1.32, 3.1.1.4]
- 112585204: HRAS-like suppressor 3 [K16817; EC 3.1.1.32, 3.1.1.4]
- VEGFB (102411458): vascular endothelial growth factor B [K16858]
- PGF (102389960): placenta growth factor [K16859]
- PDGFB (102396940): platelet-derived growth factor subunit B isoform X1 [K17386]
- SHC2 (102389953): SHC-transforming protein 2 isoform X2 [K17447]
- SHC3 (102411865): SHC-transforming protein 3 isoform X1 [K17448]
- SHC4 (102406154): SHC-transforming protein 4 isoform X2 [K17449]
- RASA4B (102410727): Ras GTPase-activating protein 4 [K17630]
- SYNGAP1 (102409137): Ras/Rap GTPase-activating protein SynGAP [K17631]
- RASAL1 (102413562): RAS protein activator-like 1 [K17632]
- RASAL2 (102398436): RAS protein activator-like 2 [K17633]
- RASAL3 (102416170): RAS protein activator-like 3 [K17634]
- RGL1 (102396726): ral guanine nucleotide dissociation stimulator-like 1 [K17635]
- RGL2 (102408815): ral guanine nucleotide dissociation stimulator-like 2 [K17636]
- EXOC2 (102415779): exocyst complex component 2 [K17637]
- RIN1 (102412914): Ras and Rab interactor 1 [K17638]
- FGF1 (102393179): fibroblast growth factor 1 isoform X1 [K18496]
- FGF2 (102393273): fibroblast growth factor 2 [K18497]
- SHOC2 (102412089): leucine-rich repeat protein SHOC2 [K19613]
- PRKCB (102407189): protein kinase C beta type isoform X2 [K19662; EC 2.7.11.13]
- PRKCG (102397646): protein kinase C gamma type [K19663; EC 2.7.11.13]
- ETS2 (102394352): protein C-ets-2 [K21932]
- FGF23 (123465663): fibroblast growth factor 23 [K22428]
- FGF21 (102394633): fibroblast growth factor 21 [K22429]
- FGF19 (102414862): fibroblast growth factor 19 [K22603]
- RALGAPA1 (102410648): Ral GTPase-activating protein subunit alpha [K25768]
- RALGAPA2 (102415040): Ral GTPase-activating protein subunit alpha [K25768]
- RALGAPB (102390063): Ral GTPase-activating protein subunit beta [K25769]
